Organism: Marchantia polymorpha
Source: MapMan bin assignment (PLAZA 5.0)

Genes assigned to this bin (1):
- Mapoly0019s0039

MapMan bin: RNA processing > RNA modification > N6-threonylcarbamoylation > mitochondrial tRNA threonylcarbamoyl transferase
Identifier: 16.5.2.3
Parent bin: RNA processing > RNA modification > N6-threonylcarbamoylation
